# Other glycan degradation - Paraperibacillus marinus
KEGG pathway pmaf00511
Organism: Paraperibacillus marinus (Prokaryotes > Bacteria > Bacilli > Paraperibacillus)
The steps and any description are KEGG's general ones. This genome's genes are matched to them by orthology.
Only part of this genome's gene assignments is listed here.
Class: Metabolism > Glycan biosynthesis and metabolism

[Genes]
  V1498_12600: alpha-mannosidase [K01191; EC 3.2.1.24]
